# Protein modification > lipidation > glycophosphatidylinositol (GPI) anchor addition > GPI pre-assembly > phosphodiesterase (PIG-O)

Organism: Chenopodium quinoa
Source: MapMan bin assignment (MapMan store resource 546)

Genes assigned to this bin (2):
- aur62010786-ra
- aur62019782-ra

Identifier: 18.3.4.1.8
Parent bin: Protein modification > lipidation > glycophosphatidylinositol (GPI) anchor addition > GPI pre-assembly
